(S)-3-hydroxy-3-methylglutaryl-CoA degradation in Varroa destructor

Class: Metabolic intermediate metabolism. Proteins placed by automatic annotation (unreviewed entries).

Sub-pathway: acetoacetate from (S)-3-hydroxy-3-methylglutaryl-CoA
Step 1 of 1: hydroxymethylglutaryl-CoA lyase (EC 4.1.3.4). Genes: LOC111250015 (A0A7M7K1R1)
  (3S)-3-hydroxy-3-methylglutaryl-CoA = acetoacetate + acetyl-CoA [RHEA:24404]
